Mycolic acid biosynthesis - Thermophilibacter immobilis
KEGG pathway tio00074
Organism: Thermophilibacter immobilis (Prokaryotes > Bacteria > Actinomycetota > Thermophilibacter)
The steps and any description are KEGG's general ones. This genome's genes are matched to them by orthology.
Only part of this genome's gene assignments is listed here.
Class: Metabolism > Lipid metabolism

Reactions:
  Malonyl-CoA + Acyl-carrier protein => Malonyl-[acyl-carrier protein]. Malonyl-CoA + Acyl-carrier protein <=> CoA + Malonyl-[acyl-carrier protein] (R01626, EC 2.3.1.39). Catalysed by [acyl-carrier-protein] S-malonyltransferase: INP52_08815.
  Apo-[acyl-carrier protein] => Acyl-carrier protein. CoA + Apo-[acyl-carrier protein] <=> Adenosine 3',5'-bisphosphate + Acyl-carrier protein (R01625, EC 2.7.8.7). Catalysed by holo-[acyl-carrier protein] synthase: acpS (INP52_01445), INP52_07090.
